L-phenylalanine biosynthesis in Flavobacterium humi

Class: Amino-acid biosynthesis. Proteins placed by automatic annotation (unreviewed entries).

Sub-pathway: phenylpyruvate from prephenate
Step 1 of 1: prephenate dehydratase (EC 4.2.1.51). Genes: E4635_12345 (A0A4Z0L588)
  prephenate + H(+) = 3-phenylpyruvate + CO2 + H2O [RHEA:21648]
